One subsystem of AGORA2 Roseburia faecis ERR2221408, a genome-scale metabolic model of Roseburia faecis ERR2221408, version 2.01: 15 reactions and 17 genes.

1. S-adenosylhomocysteine nucleosidase reversible, EC 3.2.2.9
   S-Adenosyl-L-homocysteine + Water ⇌ Adenine + S-Ribosyl-L-homocysteine  (cytosol)
   Genes: (ERR2221408.contigs.RAST.CDS.2427 or ERR2221408.contigs.RAST.CDS.2373) and (ERR2221408.contigs.RAST.CDS.2373 or ERR2221408.contigs.RAST.CDS.2427)

2. S-ribosylhomocysteine cleavage enzyme, EC 4.4.1.21
   S-Ribosyl-L-homocysteine → 4,5-dihydroxy-2,3-pentanedione + L-homocysteine  (cytosol)
   Genes: ERR2221408.contigs.RAST.CDS.2374

3. O-Acetyl-L-homoserine acetate-lyase, EC 2.5.1.49
   O-Acetyl-L-homoserine + Reduced thioredoxin + thiosulfate(2-) ⇌ Acetate + proton + L-homocysteine + Sulfite + Oxidized thioredoxin  (cytosol)
   Genes: ERR2221408.contigs.RAST.CDS.2808 or ERR2221408.contigs.RAST.CDS.1505 or ERR2221408.contigs.RAST.CDS.667

4. cysteine synthase (Thiosulfate), EC 2.5.1.47
   O-Acetyl-L-serine + Reduced thioredoxin + thiosulfate(2-) ⇌ Acetate + L-cysteine + proton + Sulfite + Oxidized thioredoxin  (cytosol)
   Genes: ERR2221408.contigs.RAST.CDS.2799 or ERR2221408.contigs.RAST.CDS.1458

5. Cysteine Desulfhydrase, EC 4.4.1.1
   L-cysteine + Water → Hydrogen sulfide + Ammonium + Pyruvate  (cytosol)
   Genes: ERR2221408.contigs.RAST.CDS.2992

6. O-acetylhomoserine (thiol)-lyase, EC 2.5.1.49
   O-Acetyl-L-homoserine + Hydrogen sulfide → Acetate + proton + L-homocysteine  (cytosol)
   Genes: ERR2221408.contigs.RAST.CDS.1505 or ERR2221408.contigs.RAST.CDS.667 or ERR2221408.contigs.RAST.CDS.2808

7. 5-MethyltetrahydrofolateL-homocysteine S-methyltransferase, EC 2.1.1.13
   5-Methyltetrahydrofolate + L-homocysteine ⇌ proton + L-methionine + 5,6,7,8-Tetrahydrofolate  (cytosol)
   Genes: ERR2221408.contigs.RAST.CDS.1507

8. Methionine Adenosyltransferase, EC 2.5.1.6
   ATP + Water + L-methionine → S-Adenosyl-L-methionine + hydrogenphosphate + Diphosphate  (cytosol)
   Genes: ERR2221408.contigs.RAST.CDS.2714

9. L-methionine-S-oxide reductase, reversible, EC 1.8.4.13, 1.8.4.14
   L-Methionine Sulfoxide + Reduced thioredoxin ⇌ Water + L-methionine + Oxidized thioredoxin  (cytosol)
   Genes: ERR2221408.contigs.RAST.CDS.3664

10. cysteine synthase, EC 2.5.1.47
   O-Acetyl-L-serine + Hydrogen sulfide → Acetate + L-cysteine + proton  (cytosol)
   Genes: ERR2221408.contigs.RAST.CDS.2799 or ERR2221408.contigs.RAST.CDS.1458

11. O-succinylhomoserine lyase (H2S), irreversible, EC 4.2.99.9
   Hydrogen sulfide + O-Succinyl-L-homoserine → proton + L-homocysteine + Succinate  (cytosol)
   Genes: ERR2221408.contigs.RAST.CDS.1505 or ERR2221408.contigs.RAST.CDS.667 or ERR2221408.contigs.RAST.CDS.2808

12. cystathionine b-lyase, EC 4.4.1.8
   L-cystathionine + Water → L-homocysteine + Ammonium + Pyruvate  (cytosol)
   Genes: ERR2221408.contigs.RAST.CDS.2992

13. homoserine O-succinyltransferase, EC 2.3.1.46
   L-homoserine + Succinyl-CoA → Coenzyme A + O-Succinyl-L-homoserine  (cytosol)
   Genes: ERR2221408.contigs.RAST.CDS.3752

14. Serine acetyltransferase (EC 2.3.1.30)
   Acetyl-CoA + L-serine → O-Acetyl-L-serine + Coenzyme A  (cytosol)
   Genes: ERR2221408.contigs.RAST.CDS.1502 or ERR2221408.contigs.RAST.CDS.1594

15. L-Serine Ammonia-Lyase Ec:4.3.1.17
   L-serine → Ammonium + Pyruvate  (cytosol)
   Genes: ERR2221408.contigs.RAST.CDS.2455 and ERR2221408.contigs.RAST.CDS.2456

Genes: ERR2221408.contigs.RAST.CDS.2427, ERR2221408.contigs.RAST.CDS.2373, ERR2221408.contigs.RAST.CDS.1505, ERR2221408.contigs.RAST.CDS.667, ERR2221408.contigs.RAST.CDS.2808, ERR2221408.contigs.RAST.CDS.2992, ERR2221408.contigs.RAST.CDS.2799, ERR2221408.contigs.RAST.CDS.1458, ERR2221408.contigs.RAST.CDS.3752, ERR2221408.contigs.RAST.CDS.2714, ERR2221408.contigs.RAST.CDS.3664, ERR2221408.contigs.RAST.CDS.1507, ERR2221408.contigs.RAST.CDS.2374, ERR2221408.contigs.RAST.CDS.1502, ERR2221408.contigs.RAST.CDS.1594, ERR2221408.contigs.RAST.CDS.2455, ERR2221408.contigs.RAST.CDS.2456

Subsystem: Methionine and cysteine metabolism